Pathway: Starch and sucrose metabolism - Vibrio aestuarianus 08_114_4T3
KEGG pathway vaes00500
Organism: Vibrio aestuarianus 08_114_4T3 (Prokaryotes > Bacteria > other Gammaproteobacteria > Vibrionales)
Derived from the reference map by orthology, which does not show that the pathway is active here.
Only part of this genome's gene assignments is listed here.
Class: Metabolism > Carbohydrate metabolism

Reactions
* D-Glucose 1-phosphate => ADP-glucose. ATP + D-Glucose 1-phosphate <=> Diphosphate + ADP-glucose (R00948, EC 2.7.7.27). Catalysed by glucose-1-phosphate adenylyltransferase: glgC (MCL31_00990), glgC (MCL31_18560).
* Starch => D-Glucose 1-phosphate. Starch + Orthophosphate <=> Amylose + D-Glucose 1-phosphate (R02111, EC 2.4.1.1). Catalysed by 4-alpha-glucanotransferase: malQ (MCL31_15975).
* D-Glucose 1-phosphate <=> D-Glucose 6-phosphate (R08639, EC 5.4.2.2). Catalysed by phosphoglucomutase: pgm (MCL31_11500).
* D-Glucose 1-phosphate => CDP-glucose. CTP + D-Glucose 1-phosphate <=> Diphosphate + CDP-glucose (R00956, EC 2.7.7.33). Catalysed by glucose-1-phosphate cytidylyltransferase: rfbF (MCL31_07835).
* alpha,alpha-Trehalose => alpha,alpha'-Trehalose 6-phosphate. alpha,alpha-Trehalose + Protein N(pi)-phospho-L-histidine <=> alpha,alpha'-Trehalose 6-phosphate + Protein histidine (R02780, EC 2.7.1.201). Catalysed by sugar PTS system EIIA component: crr (MCL31_02700).
* Maltose => Maltose 6'-phosphate. Protein N(pi)-phospho-L-histidine + Maltose <=> Protein histidine + Maltose 6'-phosphate (R04111, EC 2.7.1.208). Catalysed by sugar PTS system EIIA component: crr.
* Maltose => D-Glucose + Amylose. Amylose + n D-Glucose <=> n Maltose (R05196, EC 2.4.1.25). Catalysed by 4-alpha-glucanotransferase: malQ.

Modules complete in this genome
* Glycogen biosynthesis, glucose-1P => glycogen/starch (M00854)
